Organism: Reichenbachiella agariperforans. Proteins placed by automatic annotation (unreviewed entries).

Member: glycine hydroxymethyltransferase (EC 2.1.2.1). Genes: glyA (SAMN04488028_103232, A0A1M6Q9G7)
  (6R)-5,10-methylene-5,6,7,8-tetrahydrofolate + glycine + H2O = (6S)-5,6,7,8-tetrahydrofolate + L-serine [RHEA:15481]
Member: methylenetetrahydrofolate reductase (NADH) (EC 1.5.1.54); methylenetetrahydrofolate reductase [NAD(P)H] (EC 1.5.1.20). Genes: SAMN04488028_101595 (A0A1M6KJ95)
  (6S)-5-methyl-5,6,7,8-tetrahydrofolate + NAD(+) = (6R)-5,10-methylene-5,6,7,8-tetrahydrofolate + NADH + H(+) [RHEA:19821]
Member: methenyltetrahydrofolate cyclohydrolase (EC 3.5.4.9); methylenetetrahydrofolate dehydrogenase (NADP(+)) (EC 1.5.1.5). Genes: folD (SAMN04488028_10453, A0A1M6R654)
  (6R)-5,10-methenyltetrahydrofolate + H2O = (6R)-10-formyltetrahydrofolate + H(+) [RHEA:23700]
  (6R)-5,10-methylene-5,6,7,8-tetrahydrofolate + NADP(+) = (6R)-5,10-methenyltetrahydrofolate + NADPH [RHEA:22812]
Other members. Genes: SAMN04488028_102255 (A0A1M6NGU1)

Pathway: tetrahydrofolate interconversion (one-carbon metabolism) in Reichenbachiella agariperforans.
